Organism: [Clostridium] methylpentosum DSM 5476. Proteins placed by automatic annotation (unreviewed entries).

Sub-pathway: formate from pyruvate
Step 1 of 1: formate C-acetyltransferase (EC 2.3.1.54). Genes: pflB (CLOSTMETH_00721, C0EA67)
  formate + acetyl-CoA = pyruvate + CoA [RHEA:11844]

Pathway: pyruvate fermentation (fermentation) in [Clostridium] methylpentosum DSM 5476.
